One subsystem of Path2Models BMID000000141434, a genome-scale metabolic model of Sordaria macrospora (strain ATCC MYA-333 / DSM 997 / K(L3346) / K-hell): 18 reactions and 18 genes.
The model assigns no subsystems; reactions are grouped by the KEGG pathway of their KEGG reaction, so a group may be only a fragment of its pathway. Arrows are two-way because the pipeline did not curate directions.

1. acetyl-CoA:acetoacetyl-CoA C-acetyltransferase (thioester-hydrolysing, carboxymethyl-forming), EC 2.3.3.10, 4.1.3.5
   H(+) + CoA + (3S)-3-hydroxy-3-methylglutaryl-CoA(5-) <=> acetoacetyl-CoA(4-) + H2O + acetyl-CoA(4-)  (intracellular)
   Genes: SMAC_06340

2. Acetyl-CoA:acetyl-CoA C-acetyltransferase, EC 2.3.1.16, 2.3.1.9
   CoA + acetoacetyl-CoA(4-) <=> 2 acetyl-CoA(4-)  (intracellular)
   Genes: SMAC_04779 or SMAC_05789

3. (R)-Mevalonate:NADP+ oxidoreductase (CoA acylating), EC 1.1.1.34
   2 H(+) + (3S)-3-hydroxy-3-methylglutaryl-CoA(5-) + 2 NADPH <=> CoA + (R)-mevalonate + 2 NADP(+)  (intracellular)
   Genes: SMAC_01392

4. ATP:(R)-mevalonate 5-phosphotransferase, EC 2.7.1.36
   H(+) + (R)-5-phosphonatomevalonate(3-) + ADP <=> ATP + (R)-mevalonate  (intracellular)
   Genes: SMAC_03091

5. (R)-Mevalonate:NAD+ oxidoreductase (CoA-acetylating), EC 1.1.1.88
   2 H(+) + 2 NADH(2-) + (3S)-3-hydroxy-3-methylglutaryl-CoA(5-) <=> CoA + (R)-mevalonate + 2 NAD(+)  (intracellular)
   Genes: SMAC_01392

6. Isopentenyl-diphosphate delta3-delta2-isomerase, EC 5.3.3.2
   Dimethylallyl diphosphate <=> Isopentenyl diphosphate  (intracellular)
   Genes: SMAC_04800

7. ATP:(R)-5-diphosphomevalonate carboxy-lyase (adding ATP; isopentenyl-diphosphate-forming), EC 4.1.1.33
   H(+) + CO(2) + ADP + Isopentenyl diphosphate + phosphate <=> ATP + (R)-Mevalonate-5-diphosphate  (intracellular)
   Genes: SMAC_03607

8. ATP:(R)-5-phosphomevalonate phosphotransferase, EC 2.7.4.2
   (R)-Mevalonate-5-diphosphate + ADP <=> H(+) + ATP + (R)-5-phosphonatomevalonate(3-)  (intracellular)
   Genes: SMAC_03756

9. GPPSYN-RXN, EC 2.5.1.1, 2.5.1.10, 2.5.1.29
   Dimethylallyl diphosphate + Isopentenyl diphosphate <=> Geranyl diphosphate + diphosphate(3-)  (intracellular)
   Genes: SMAC_03244 or SMAC_06570

10. Geranyl-diphosphate:isopentenyl-diphosphate geranyltrans-transferase, EC 2.5.1.1, 2.5.1.10, 2.5.1.29
   Geranyl diphosphate + Isopentenyl diphosphate <=> diphosphate(3-) + Farnesyl diphosphate  (intracellular)
   Genes: SMAC_03244 or SMAC_06570

11. trans,trans-Farnesyl-diphosphate:isopentenyl-diphosphate farnesyltranstransferase, EC 2.5.1.29
   Farnesyl diphosphate + Isopentenyl diphosphate <=> diphosphate(3-) + Geranylgeranyl diphosphate  (intracellular)
   Genes: SMAC_06570

12. geranylgeranyl-diphosphate:isopentenyl-diphosphate transferase (adding 2 isopentenyl units), EC 2.5.1.82
   Geranylgeranyl diphosphate + 2 Isopentenyl diphosphate <=> all-trans-Hexaprenyl diphosphate + 2 diphosphate(3-)  (intracellular)
   Genes: SMAC_08723

13. (2E,6E)-farnesyl-diphosphate:isopentenyl-diphosphate farnesyltranstransferase (adding 3 isopentenyl units), EC 2.5.1.83
   Farnesyl diphosphate + 3 Isopentenyl diphosphate <=> all-trans-Hexaprenyl diphosphate + 3 diphosphate(3-)  (intracellular)
   Genes: SMAC_08723

14. (2E,6E)-farnesyl-diphosphate:isopentenyl-diphosphate cistransferase (adding 10-55 isopentenyl units), EC 2.5.1.87
   Farnesyl diphosphate + Isopentenyl diphosphate <=> diphosphate(3-) + Dehydrodolichol diphosphate  (intracellular)
   Genes: SMAC_08438

15. farnesyl-diphosphate:protein-cysteine farnesyltransferase, EC 2.5.1.58
   Farnesyl diphosphate + Protein-cysteine <=> diphosphate(3-) + S-Farnesyl protein  (intracellular)
   Genes: SMAC_03092 or SMAC_07927

16. CAAX protease, EC 3.4.22.-, 3.4.24.84
   H2O + S-Farnesyl protein <=> a peptide + Protein C-terminal S-farnesyl-L-cysteine  (intracellular)
   Genes: SMAC_05369 or SMAC_03088

17. S-Adenosyl-L-methionine:protein-C-terminal-S-farnesyl-L-cysteine O-methyltransferase, EC 2.1.1.100
   S-adenosyl-L-homocysteine + Protein C-terminal S-farnesyl-L-cysteine methyl ester <=> S-adenosyl-L-methionine + Protein C-terminal S-farnesyl-L-cysteine  (intracellular)
   Genes: SMAC_00124

18. S-(2E,6E)-farnesyl-L-cysteine oxidase, EC 1.8.3.5, 1.8.3.6
   H2O + dioxygen + S-(2E,6E)-farnesyl-L-cysteine <=> (2E,6E)-farnesal + hydrogen peroxide + L-cysteine zwitterion  (intracellular)
   Genes: SMAC_06050

Subsystem: Terpenoid backbone biosynthesis